293424.5 (emmamglass/bacterialvaginosis_interactions): genome-scale metabolic model of uncultured Gardnerella sp.
File 293424.5.sbml in the GitHub repository emmamglass/bacterialvaginosis_interactions.

The model has 628 reactions, 696 metabolites and 201 genes. Metabolites by compartment: cytosol 615, extracellular 81.
The model file names no subsystems; reactions are grouped by the subsystem or pathway that their identifiers have in BiGG, VMH, KEGG or MetaCyc, so a group may be only a fragment of its pathway.

Subsystems (reactions, genes):
- Reactions with no subsystem: 110, 26
- Exchange and demand reactions: 82, 0
- Transport: 73, 0
- Fatty acid biosynthesis: 34, 2
- Purine metabolism: 31, 27
- Pyrimidine metabolism: 23, 19
- Cysteine and methionine metabolism: 13, 14
- Lipopolysaccharide biosynthesis: 13, 0
- Pentose phosphate pathway: 10, 11
- Amino sugar and nucleotide sugar metabolism: 10, 5
- Glycine, serine and threonine metabolism: 9, 8
- Phenylalanine, tyrosine and tryptophan biosynthesis: 9, 6
- Peptidoglycan biosynthesis: 8, 6
- Starch and sucrose metabolism: 8, 11
- Glycolysis / Gluconeogenesis: 8, 8
- Porphyrin and chlorophyll metabolism: 7, 6
- Alanine, aspartate and glutamate metabolism: 7, 7
- Phenylalanine metabolism: 6, 6
- Sphingolipid metabolism: 6, 5
- Galactose metabolism: 6, 10
- Nicotinate and nicotinamide metabolism: 5, 4
- Arginine and proline metabolism: 5, 5
- Drug metabolism - other enzymes: 4, 2
- Tyrosine metabolism: 4, 3
- Lysine biosynthesis: 4, 4
- Thiamine metabolism: 4, 2
- Selenocompound metabolism: 4, 8
- Aminobenzoate degradation: 4, 2
- Pantothenate and CoA biosynthesis: 3, 2
- Terpenoid backbone biosynthesis: 3, 3
- Glycerophospholipid metabolism: 3, 1
- Fatty Acid Degradation: 3, 2
- Riboflavin metabolism: 3, 2
- Pyruvate metabolism: 3, 2
- Folate biosynthesis: 3, 2
- Methane metabolism: 3, 3
- Glyoxylate and dicarboxylate metabolism: 3, 1
- D-Alanine metabolism: 3, 2
- Flavonoid biosynthesis: 3, 0
- Flavone and flavonol biosynthesis: 3, 0
- Taurine and hypotaurine metabolism: 3, 0
- D-Glutamine and D-glutamate metabolism: 2, 3
- One carbon pool by folate: 2, 2
- Aminoacyl-tRNA biosynthesis: 2, 3
- Sulfur metabolism: 2, 1
- molybdenum cofactor biosynthesis: 2, 4
- Tryptophan metabolism: 2, 2
- Streptomycin biosynthesis: 2, 2
- Fructose and mannose metabolism: 2, 2
- Vitamin B6 metabolism: 2, 1
- Glycerolipid metabolism: 2, 2
- Biotin metabolism: 2, 2
- Butanoate metabolism: 2, 2
- Glutathione metabolism: 2, 1
- Cyanoamino acid metabolism: 2, 1
- Valine, leucine and isoleucine biosynthesis: 2, 1
- Naphthalene degradation: 2, 1
- Propanoate metabolism: 2, 1
- pyoverdine I biosynthesis: 2, 0
- canavanine degradation: 2, 0
- anhydromuropeptides recycling II: 2, 0
- Ether lipid metabolism: 2, 0
- Valine, leucine and isoleucine degradation: 1, 2
- Histidine metabolism: 1, 1
- lactose degradation II: 1, 4
- Fatty acid elongation: 1, 1
- superpathway of seleno-compound metabolism: 1, 2
- enterobacterial common antigen biosynthesis: 1, 1
- Butirosin and neomycin biosynthesis: 1, 1
- Carbon fixation in photosynthetic organisms: 1, 1
- Ubiquinone and other terpenoid-quinone biosynthesis: 1, 1
- ribose phosphorylation: 1, 1
- Steroid hormone biosynthesis: 1, 1
- Citrate cycle (TCA cycle): 1, 1
- Nitrogen metabolism: 1, 1
- Phenylpropanoid biosynthesis: 1, 1
- Styrene degradation: 1, 1
- Chloroalkane and chloroalkene degradation: 1, 1
- Synthesis and degradation of ketone bodies: 1, 1
- cyanate degradation: 1, 1
- Stilbenoid, diarylheptanoid and gingerol biosynthesis: 1, 0
- formaldehyde assimilation I (serine pathway): 1, 0
- 4-aminophenol degradation: 1, 0
- vanillin biosynthesis I: 1, 0
- superpathway of purine nucleotides de novo biosynthesis II: 1, 0
- assimilatory sulfate reduction II: 1, 0
- quercetin sulfate biosynthesis: 1, 0
- Toluene degradation: 1, 0
- L-methionine biosynthesis IV (archaea): 1, 0
- lotaustralin biosynthesis: 1, 0
- nitrogen fixation II (flavodoxin): 1, 0
- luteolin biosynthesis: 1, 0
- Benzoate degradation: 1, 0
- Biosynthesis of unsaturated fatty acids: 1, 0
- fructoselysine and psicoselysine degradation: 1, 0
- resveratrol degradation: 1, 0
- indole-3-acetate degradation: 1, 0
- xanthohumol biosynthesis: 1, 0
- poly(ribitol phosphate) wall teichoic acid biosynthesis I (B. subtilis): 1, 0
- nitrogen fixation I (ferredoxin): 1, 0
- hydrogen production I: 1, 0
- iron reduction and absorption: 1, 0

Biomass reaction Biomass Reaction: 0.4 Protein biosynthesis + 0.15 RNA transcription + 0.05 DNA replication + 0.05 Lipid + 0.2 Cell Wall polymer + 0.2 Cofactor Pool + 20 H2O + 20 ATP => Biomass + 20 ADP + 20 Phosphate